Organism: Calamus simplicifolius
Source: MapMan bin assignment (PLAZA 5.0)

Genes assigned to this bin (3):
- CALSI_Maker00005528
- CALSI_Maker00011382
- CALSI_Maker00050380

MapMan bin: Protein translocation > nucleus > nucleocytoplasmic transport > nuclear pore complex (NPC) > central subcomplex > nucleoporin (NUP35)
Identifier: 23.5.1.1.6.5
Parent bin: Protein translocation > nucleus > nucleocytoplasmic transport > nuclear pore complex (NPC) > central subcomplex
